Pathway: Novobiocin biosynthesis - Fusobacterium ulcerans
KEGG pathway ful00401
Organism: Fusobacterium ulcerans (Prokaryotes > Bacteria > Fusobacteriota > Fusobacterium)
Genes are placed on KEGG's reference pathway by orthology. The organism may not use every step.
Class: Metabolism > Biosynthesis of other secondary metabolites

## Reactions
- L-Tyrosine <=> 3-(4-Hydroxyphenyl)pyruvate. L-Tyrosine + 2-Oxoglutarate <=> 3-(4-Hydroxyphenyl)pyruvate + L-Glutamate (R00734, EC 2.6.1.1, 2.6.1.57). Catalysed by aspartate aminotransferase: C4N20_11620; aromatic-amino-acid transaminase: C4N20_15410.
- Prephenate => 3-(4-Hydroxyphenyl)pyruvate. Prephenate + NAD+ <=> 3-(4-Hydroxyphenyl)pyruvate + CO2 + NADH + H+ (R01728, EC 1.3.1.12). Catalysed by prephenate dehydrogenase: C4N20_04690.
